Arginine and proline metabolism in Paeniclostridium sordellii AF05 25
Subsystem of AGORA2 Paeniclostridium sordellii AF05 25, a genome-scale metabolic model of Paeniclostridium sordellii AF05 25, version 2.01. It holds 15 reactions and 25 genes.
Reactions are grouped by the subsystem they have in other AGORA2 strains.

1. 5-Aminopentanoate:lipoate oxidoreductase (cyclizing), EC 1.4.1.12, 1.21.4.1
   5-Aminopentanoate + Lipoate <-> dihydrolipoate + H+ + D-proline  (cytoplasm)
   Genes: Paeniclostridium_sordellii_AF05_25__.RAST.CDS.748 or Paeniclostridium_sordellii_AF05_25__.RAST.CDS.749 or Paeniclostridium_sordellii_AF05_25__.RAST.CDS.751 or Paeniclostridium_sordellii_AF05_25__.RAST.CDS.746 or Paeniclostridium_sordellii_AF05_25__.RAST.CDS.747 or Paeniclostridium_sordellii_AF05_25__.RAST.CDS.746 or Paeniclostridium_sordellii_AF05_25__.RAST.CDS.751 or Paeniclostridium_sordellii_AF05_25__.RAST.CDS.747
   MetaNetX MNXR7652

2. proline racemase, EC 5.1.1.4
   L-proline <-> D-proline  (cytoplasm)
   Genes: Paeniclostridium_sordellii_AF05_25__.RAST.CDS.745
   MetaNetX MNXR5681

3. 5-deoxyadenosine nuclosidase
   5-Deoxyadenosine + H2O -> 5-deoxyribose + Adenine  (cytoplasm)

4. Adenosylmethionine Decarboxylase, EC 4.1.1.50
   S-Adenosyl-L-methionine + H+ -> S-Adenosylmethioninamine + CO2  (cytoplasm)
   Genes: Paeniclostridium_sordellii_AF05_25__.RAST.CDS.1868
   Rhea 15984; KEGG R00178; MetaNetX MNXR95455

5. Arginine deiminase, EC 3.5.3.6
   L-arginine + H2O -> L-citrulline + Ammonium  (cytoplasm)
   Genes: Paeniclostridium_sordellii_AF05_25__.RAST.CDS.1877
   MetaNetX MNXR81722

6. arginine decarboxylase, EC 4.1.1.19
   L-arginine + H+ -> agmatinium(2+) + CO2  (cytoplasm)
   Genes: Paeniclostridium_sordellii_AF05_25__.RAST.CDS.1869
   MetaNetX MNXR778

7. agmatinase, EC 3.5.3.11
   agmatinium(2+) + H2O -> Putrescine + Urea  (cytoplasm)
   Genes: Paeniclostridium_sordellii_AF05_25__.RAST.CDS.1866
   MetaNetX MNXR558

8. Carbamate kinase, EC 2.7.2.2
   ATP + CO2 + Ammonium <-> ADP + Carbamoyl phosphate + 2 H+  (cytoplasm)
   Genes: Paeniclostridium_sordellii_AF05_25__.RAST.CDS.1875
   MetaNetX MNXR81878

9. L-Erythro-4-Hydroxyglutamate:2-Oxoglutarate Aminotransferase, EC 2.6.1.1
   2-Oxoglutarate + erythro-4-hydroxy-L-glutamate(1-) -> 4-hydroxy-2-oxoglutarate(2-) + L-glutamate  (cytoplasm)
   Genes: Paeniclostridium_sordellii_AF05_25__.RAST.CDS.935 or Paeniclostridium_sordellii_AF05_25__.RAST.CDS.1007 or Paeniclostridium_sordellii_AF05_25__.RAST.CDS.376 or Paeniclostridium_sordellii_AF05_25__.RAST.CDS.859 or Paeniclostridium_sordellii_AF05_25__.RAST.CDS.1703 or Paeniclostridium_sordellii_AF05_25__.RAST.CDS.1295 or Paeniclostridium_sordellii_AF05_25__.RAST.CDS.3323 or Paeniclostridium_sordellii_AF05_25__.RAST.CDS.2293 or Paeniclostridium_sordellii_AF05_25__.RAST.CDS.2006
   MetaNetX MNXR33771

10. methylthioadenosine nucleosidase, EC 3.2.2.16
   5-Methylthioadenosine + H2O -> 5-Methylthio-D-ribose + Adenine  (cytoplasm)
   Genes: (Paeniclostridium_sordellii_AF05_25__.RAST.CDS.1976 or Paeniclostridium_sordellii_AF05_25__.RAST.CDS.3379 or Paeniclostridium_sordellii_AF05_25__.RAST.CDS.89) and (Paeniclostridium_sordellii_AF05_25__.RAST.CDS.1976 or Paeniclostridium_sordellii_AF05_25__.RAST.CDS.3379 or Paeniclostridium_sordellii_AF05_25__.RAST.CDS.89)
   MetaNetX MNXR3638

11. ornithine cyclodeaminase, EC 4.3.1.12
   Ornithine -> Ammonium + L-proline  (cytoplasm)
   Genes: Paeniclostridium_sordellii_AF05_25__.RAST.CDS.3234
   MetaNetX MNXR83536

12. L-ProlineNADP+ 5-oxidoreductase, EC 1.5.1.2
   NADP+ + L-proline <-> 1-Pyrroline-5-carboxylate + 2 H+ + NADPH  (cytoplasm)
   Genes: Paeniclostridium_sordellii_AF05_25__.RAST.CDS.2072
   MetaNetX MNXR7299

13. L-ProlineNAD+ 5-Oxidoreductase, EC 1.5.1.2, 1.5.99.8
   NAD+ + L-proline -> 1-Pyrroline-5-carboxylate + 2 H+ + NADH  (cytoplasm)
   Genes: Paeniclostridium_sordellii_AF05_25__.RAST.CDS.2072
   Rhea 14108; KEGG R01248; MetaNetX MNXR102303

14. Proline Dehydrogenase, EC 1.5.-.-, 1.5.99.8
   FAD + L-proline -> 1-Pyrroline-5-carboxylate + FADH2 + H+  (cytoplasm)
   KEGG R10507; MetaNetX MNXR103187

15. Proline dehydrogenase (trans-4-Hydroxy-L-proline), EC 1.5.99.8
   trans-4-hydroxy-L-proline + FAD <-> L-1-Pyrroline-3-hydroxy-5-carboxylate + FADH2 + H+  (cytoplasm)
   MetaNetX MNXR85051

Genes: Paeniclostridium_sordellii_AF05_25__.RAST.CDS.748, Paeniclostridium_sordellii_AF05_25__.RAST.CDS.749, Paeniclostridium_sordellii_AF05_25__.RAST.CDS.751, Paeniclostridium_sordellii_AF05_25__.RAST.CDS.746, Paeniclostridium_sordellii_AF05_25__.RAST.CDS.747, Paeniclostridium_sordellii_AF05_25__.RAST.CDS.1868, Paeniclostridium_sordellii_AF05_25__.RAST.CDS.1866, Paeniclostridium_sordellii_AF05_25__.RAST.CDS.1877, Paeniclostridium_sordellii_AF05_25__.RAST.CDS.1869, Paeniclostridium_sordellii_AF05_25__.RAST.CDS.1875, Paeniclostridium_sordellii_AF05_25__.RAST.CDS.935, Paeniclostridium_sordellii_AF05_25__.RAST.CDS.1007, Paeniclostridium_sordellii_AF05_25__.RAST.CDS.376, Paeniclostridium_sordellii_AF05_25__.RAST.CDS.859, Paeniclostridium_sordellii_AF05_25__.RAST.CDS.1703, Paeniclostridium_sordellii_AF05_25__.RAST.CDS.1295, Paeniclostridium_sordellii_AF05_25__.RAST.CDS.3323, Paeniclostridium_sordellii_AF05_25__.RAST.CDS.2293, Paeniclostridium_sordellii_AF05_25__.RAST.CDS.2006, Paeniclostridium_sordellii_AF05_25__.RAST.CDS.1976, Paeniclostridium_sordellii_AF05_25__.RAST.CDS.3379, Paeniclostridium_sordellii_AF05_25__.RAST.CDS.89, Paeniclostridium_sordellii_AF05_25__.RAST.CDS.3234, Paeniclostridium_sordellii_AF05_25__.RAST.CDS.2072, Paeniclostridium_sordellii_AF05_25__.RAST.CDS.745